One subsystem of 16bestgem Fragilariopsis cylindrus, a genome-scale metabolic model of Fragilariopsis cylindrus: 5 reactions and 7 genes.

1. Phosphoribosylaminoimidazole carboxylase
   5-amino-1-(5-phospho-D-ribosyl)imidazole-4-carboxylate + 2 H+ <=> 5-amino-1-(5-phospho-β-D-ribosyl)imidazole + CO2  (cytosol)
   Genes: FRACYDRAFT_277172

2. IMP 1,2-hydrolase (decyclizing)
   IMP + H2O <=> 5-formamido-1-(5-phospho-D-ribosyl)-imidazole-4-carboxamide  (cytosol)
   Genes: FRACYDRAFT_229076

3. 10-Formyltetrahydrofolate:5'-phosphoribosyl-5-amino-4-
   an N10-formyltetrahydrofolate + 5-amino-1-(5-phospho-D-ribosyl)imidazole-4-carboxamide <=> a tetrahydrofolate + 5-formamido-1-(5-phospho-D-ribosyl)-imidazole-4-carboxamide  (cytosol)
   Genes: FRACYDRAFT_229076

4. phosphoribosylaminoimidazole-succinocarboxamide synthase
   ATP + 5-amino-1-(5-phospho-D-ribosyl)imidazole-4-carboxylate + L-aspartate => H+ + ADP + phosphate + 5'-phosphoribosyl-4-(N-succinocarboxamide)-5-aminoimidazole  (cytosol)
   Genes: (FRACYDRAFT_159090) or (FRACYDRAFT_277172) or (FRACYDRAFT_209097)

5. Adenylosuccinate lyase
   5'-phosphoribosyl-4-(N-succinocarboxamide)-5-aminoimidazole => fumarate + 5-amino-1-(5-phospho-D-ribosyl)imidazole-4-carboxamide  (cytosol)
   Genes: (FRACYDRAFT_167203) or (FRACYDRAFT_247975 and FRACYDRAFT_235768)

Subsystem: inosine-5'-phosphate biosynthesis II